Chorismate biosynthesis in Methylosinus sporium

Class: Metabolic intermediate biosynthesis. Proteins placed by automatic annotation (unreviewed entries).

Sub-pathway: chorismate from D-erythrose 4-phosphate and phosphoenolpyruvate
Step 1 of 7: 3-deoxy-7-phosphoheptulonate synthase (EC 2.5.1.54). Genes: C5689_15615 (A0A2U1SMY1)
  D-erythrose 4-phosphate + phosphoenolpyruvate + H2O = 7-phospho-2-dehydro-3-deoxy-D-arabino-heptonate + phosphate [RHEA:14717]
Step 2 of 7: 3-dehydroquinate synthase (EC 4.2.3.4); shikimate kinase (EC 2.7.1.71). Genes: aroB (C5689_10990, A0A2U1SQA9)
  7-phospho-2-dehydro-3-deoxy-D-arabino-heptonate = 3-dehydroquinate + phosphate [RHEA:21968]
  shikimate + ATP = 3-phosphoshikimate + ADP + H(+) [RHEA:13121]
Step 3 of 7: 3-dehydroquinate dehydratase (EC 4.2.1.10). Genes: aroQ (C5689_03465, A0A2U1SUC2)
  3-dehydroquinate = 3-dehydroshikimate + H2O [RHEA:21096]
Step 4 of 7: shikimate dehydrogenase (NADP(+)) (EC 1.1.1.25). Genes: aroE (C5689_12690, A0A2U1SPE0)
  shikimate + NADP(+) = 3-dehydroshikimate + NADPH + H(+) [RHEA:17737]
Step 6 of 7: 3-phosphoshikimate 1-carboxyvinyltransferase (EC 2.5.1.19). Genes: aroA (C5689_12240, A0A2U1SPW7)
  3-phosphoshikimate + phosphoenolpyruvate = 5-O-(1-carboxyvinyl)-3-phosphoshikimate + phosphate [RHEA:21256]
Step 7 of 7: chorismate synthase (EC 4.2.3.5). Genes: aroC (C5689_05440, A0A2U1STD5), aroC (C5689_03700, A0A2U1SUF9)
  5-O-(1-carboxyvinyl)-3-phosphoshikimate = chorismate + phosphate [RHEA:21020]
